# Chromatin organisation > nucleosome remodeling > INO80 chromatin remodeling complex > ATPase component Ino80

Organism: Trifolium pratense
Source: MapMan bin assignment (PLAZA 5.0)

Genes assigned to this bin (2):
- TPR.G18256
- TPR.G19660

Identifier: 12.4.3.1
Parent bin: Chromatin organisation > nucleosome remodeling > INO80 chromatin remodeling complex
